Organism: Rhodococcus maanshanensis. Proteins placed by automatic annotation (unreviewed entries).

Member: UDP-glucose--hexose-1-phosphate uridylyltransferase (EC 2.7.7.12). Genes: SAMN05444583_11177 (A0A1H7RFA7)
  alpha-D-galactose 1-phosphate + UDP-alpha-D-glucose = alpha-D-glucose 1-phosphate + UDP-alpha-D-galactose [RHEA:13989]
Member: UDP-glucose 4-epimerase (EC 5.1.3.2). Genes: SAMN05444583_13247 (A0A1H7XIE0)
  UDP-alpha-D-glucose = UDP-alpha-D-galactose [RHEA:22168]

Pathway: galactose metabolism (carbohydrate metabolism) in Rhodococcus maanshanensis.
